A KEGG organism pathway
Organism: Oryx dammah (scimitar-horned oryx) (Eukaryotes > Animals > Mammals > Artiodactyla)
The steps and any description are KEGG's general ones. This genome's genes are matched to them by orthology.

[Reactions]
* UDP-alpha-D-galactose + Procollagen 5-hydroxy-L-lysine <=> UDP + 5-(D-Galactosyloxy)-L-lysine-procollagen (R03380, EC 2.4.1.50). Catalysed by collagen beta-1,O-galactosyltransferase: COLGALT1 (120864217), COLGALT2 (120880467); lysyl hydroxylase/galactosyltransferase/glucosyltransferase: PLOD3 (120878960).
* UDP-glucose + 5-(D-Galactosyloxy)-L-lysine-procollagen <=> UDP + 1,2-D-Glucosyl-5-D-(galactosyloxy)-L-lysine-procollagen (R04491, EC 2.4.1.66). Catalysed by lysyl hydroxylase/galactosyltransferase/glucosyltransferase: PLOD3.
* UDP-N-acetyl-D-galactosamine + [Protein]-L-serine <=> UDP + Tn antigen (R05907, EC 2.4.1.41). Catalysed by polypeptide N-acetylgalactosaminyltransferase: GALNT14 (120851398), GALNT16 (120852773), GALNT13 (120854806), GALNT5 (120854816), GALNT3 (120854869), GALNTL6 (120855086), GALNT7 (120855474), GALNT8 (120857777), GALNT6 (120858233), GALNT4 (120858400), GALNT12 (120862750), GALNT10 (120864409), GALNT2 (120865464), GALNT9 (120871541), GALNT18 (120876452), GALNT11 (120877747), GALNT17 (120878079), GALNTL5 (120878281), GALNT15 (120880325), GALNT1 (120881200).
* UDP-D-galactose + Tn antigen <=> UDP + Thomsen-Friedenreich antigen (R05908, EC 2.4.1.122). Catalysed by glycoprotein-N-acetylgalactosamine 3-beta-galactosyltransferase: C1GALT1 (120877984); C1GALT1-specific chaperone 1: C1GALT1C1L (120851781), 120858769, C1GALT1C1 (120881507).
* Dolichyl phosphate D-mannose + [Protein]-L-serine <=> Dolichyl phosphate + G13027 (R07620, EC 2.4.1.109). Catalysed by dolichyl-phosphate-mannose-protein mannosyltransferase: POMT1 (120852111), POMT2 (120852671).
* UDP-D-xylose + G13051 <=> UDP + G03532 (R09290, EC 2.4.2.42). Catalysed by UDP-D-xylose:beta-D-glucoside alpha-1,3-D-xylosyltransferase: GXYLT1 (120857897), GXYLT2 (120867644).
* GDP-L-fucose + [Protein]-L-serine <=> GDP + G13052 (R09295, EC 2.4.1.221). Catalysed by peptide-O-fucosyltransferase: POFUT1 (120868748), POFUT2 (120881248).
* UDP-N-acetyl-D-glucosamine + G13052 <=> UDP + G13053 (R09296, EC 2.4.1.222). Catalysed by fringe: RFNG (120866874).
* CMP-N-acetylneuraminate + G13054 <=> CMP + G05914 (R09297, EC 2.4.3.6). Catalysed by N-acetyllactosaminide alpha-2,3-sialyltransferase (sialyltransferase 6): ST3GAL3 (120856275).
* CMP-N-acetylneuraminate + G13054 <=> CMP + G10982 (R09298, EC 2.4.3.1). Catalysed by beta-galactoside alpha-2,6-sialyltransferase (sialyltransferase 1): ST6GAL1 (120872484); beta-galactoside alpha-2,6-sialyltransferase (sialyltransferase 2): ST6GAL2 (120851443).
* UDP-D-galactose + G13053 <=> UDP + G13054 (R09299, EC 2.4.1.-). Catalysed by beta-1,4-galactosyltransferase 1: 120860345, 120866179; beta-1,4-galactosyltransferase 2: B4GALT2 (120856268); beta-1,4-galactosyltransferase 3: B4GALT3 (120855549).
* UDP-N-acetyl-D-glucosamine + [Protein]-L-serine <=> UDP + G12573 (R09304, EC 2.4.1.255). Catalysed by protein O-GlcNAc transferase: OGT (120881991); EGF domain-specific O-GlcNAc transferase: EOGT (120868409).
* UDP-D-glucose + [Protein]-L-serine <=> UDP + G13051 (R09315, EC 2.4.1.376). Catalysed by EGF-domain serine glucosyl/xylosyltransferase: POGLUT1 (120871250).
* UDP-D-glucose + G13052 <=> UDP + G10981 (R09316, EC 2.4.1.-). Catalysed by UDP-glucose:O-linked fucose beta-1,3-glucosyltransferase: B3GLCT (120883141).
* UDP-D-xylose + G03532 <=> UDP + G10913 (R12637, EC 2.4.2.62). Catalysed by xylosyl alpha-1,3-xylosyltransferase: XXYLT1 (120869890).

[Other genes on the map]
* POFUT3 (120865634): peptide-O-fucosyltransferase [K09669; EC 2.4.1.221]
* POFUT4 (120865290): peptide-O-fucosyltransferase [K11257; EC 2.4.1.221]

The pathway described above: Other types of O-glycan biosynthesis - Oryx dammah (scimitar-horned oryx)
KEGG pathway oda00514
Class: Metabolism > Glycan biosynthesis and metabolism
